A KEGG organism pathway
Organism: Vibrio cyclitrophicus (Prokaryotes > Bacteria > other Gammaproteobacteria > Vibrio)
Derived from the reference map by orthology, which does not show that the pathway is active here.

[Reaction sequence 1]
(1) D-Glucose 1-phosphate => dTDP-glucose. dTTP + D-Glucose 1-phosphate <=> Diphosphate + dTDP-glucose (R02328, EC 2.7.7.24). Catalysed by glucose-1-phosphate thymidylyltransferase: rfbA (FAZ90_14060).
(2) dTDP-glucose => dTDP-4-oxo-6-deoxy-D-glucose. dTDP-glucose <=> dTDP-4-oxo-6-deoxy-D-glucose + H2O (R06513, EC 4.2.1.46). Catalysed by dTDP-glucose 4,6-dehydratase: rfbB (FAZ90_14065).
(3) dTDP-4-oxo-6-deoxy-D-glucose <=> dTDP-4-dehydro-beta-L-rhamnose (R06514, EC 5.1.3.13). Catalysed by dTDP-4-dehydrorhamnose 3,5-epimerase: rfbC (FAZ90_14050).
(4) dTDP-4-dehydro-beta-L-rhamnose => dTDP-L-rhamnose. dTDP-L-rhamnose + NADP+ <=> dTDP-4-dehydro-beta-L-rhamnose + NADPH + H+ (R02777, EC 1.1.1.133). Catalysed by dTDP-4-dehydrorhamnose reductase: rfbD (FAZ90_14055).

[Further reactions]
D-Glucose 1-phosphate <=> D-Glucose 6-phosphate (R08639, EC 5.4.2.2). Catalysed by phosphoglucomutase: pgm (FAZ90_04325).
1D-myo-Inositol 3-phosphate => myo-Inositol. 1D-myo-Inositol 3-phosphate + H2O <=> myo-Inositol + Orthophosphate (R01187, EC 3.1.3.25). Catalysed by myo-inositol-1(or 4)-monophosphatase: suhB (FAZ90_12025).

Name of this pathway: Streptomycin biosynthesis - Vibrio cyclitrophicus
KEGG pathway vcc00521
Class: Metabolism > Biosynthesis of other secondary metabolites

[Modules complete in this genome]
dTDP-L-Rha biosynthesis, Glc-1P => dTDP-L-Rha (M00793)
